# Chromatin organisation > post-translational histone modification > histone acetylation > NuA4 histone acetyltransferase complex > TINTIN module > methylation reader component MRG

Organism: Beta vulgaris subsp. vulgaris
Source: MapMan bin assignment (MapMan store resource 534)

Genes assigned to this bin (2):
- bv1_015540_xjzn
- bv6_127500_wcrw

Identifier: 12.3.2.1.3.2
Parent bin: Chromatin organisation > post-translational histone modification > histone acetylation > NuA4 histone acetyltransferase complex > TINTIN module
